Secondary metabolism > terpenoids
Chara braunii, MapMan bin assignment (PLAZA 5.0)

Identifier: 9.1
Parent bin: Secondary metabolism
Child terms with annotated genes: Secondary metabolism > terpenoids > mevalonate pathway (8); Secondary metabolism > terpenoids > methylerythritol phosphate (MEP) pathway (9); Secondary metabolism > terpenoids > isoprenyl diphosphate biosynthesis (2); Secondary metabolism > terpenoids > terpene biosynthesis (3); Secondary metabolism > terpenoids > cycloartenol biosynthesis (4); Secondary metabolism > terpenoids > carotenoid biosynthesis (13)

Secondary metabolism > terpenoids > mevalonate pathway (8):
CBR_g16018, CBR_g26358, CBR_g3053, CBR_g40139, CBR_g41061, CBR_g48525, CBR_g54890, CBR_g54895

Secondary metabolism > terpenoids > methylerythritol phosphate (MEP) pathway (9):
CBR_g11106, CBR_g11124, CBR_g11924, CBR_g214, CBR_g22270, CBR_g30116, CBR_g3582, CBR_g40751, CBR_g41628

Secondary metabolism > terpenoids > isoprenyl diphosphate biosynthesis (2):
CBR_g23945 CBR_g38910

Secondary metabolism > terpenoids > terpene biosynthesis (3):
CBR_g17825 CBR_g17826 CBR_g29893

Secondary metabolism > terpenoids > cycloartenol biosynthesis (4):
CBR_g34714, CBR_g61482, CBR_g17826, CBR_g25856

Secondary metabolism > terpenoids > carotenoid biosynthesis (13):
CBR_g17600, CBR_g21041, CBR_g21846, CBR_g2783, CBR_g29276, CBR_g29340, CBR_g37129, CBR_g38554, CBR_g3946, CBR_g41300, CBR_g4469, CBR_g48125, CBR_g8999
